Organism: Amycolatopsis rhizosphaerae. Proteins placed by automatic annotation (unreviewed entries).

Member: coproporphyrinogen III oxidase (coproporphyrin-forming) (EC 1.3.3.15). Genes: hemG (FNH05_18830, A0A558CFU7)
  coproporphyrinogen III + 3 O2 = coproporphyrin III + 3 H2O2 [RHEA:43436]
Member: coproporphyrin ferrochelatase (EC 4.99.1.9). Genes: cpfC (FNH05_19050, A0A558CFF6)
  Fe-coproporphyrin III + 2 H(+) = coproporphyrin III + Fe(2+) [RHEA:49572]

Pathway: protoheme biosynthesis (porphyrin-containing compound metabolism) in Amycolatopsis rhizosphaerae.
